Path2Models BMID000000140329: Aflatoxin biosynthesis
Organism: Listeria welshimeri serovar 6b (strain ATCC 35897 / DSM 20650 / SLCC5334)
1 reaction and 4 genes.
The model assigns no subsystems; reactions are grouped by the KEGG pathway of their KEGG reaction, so a group may be only a fragment of its pathway. Arrows are two-way because the pipeline did not curate directions.

- H(+) + malonyl-CoA(5-) + ADP + phosphate <=> acetyl-CoA(4-) + ATP + bicarbonate in the intracellular. Acetyl-CoA:carbon-dioxide ligase (ADP-forming) (EC 6.4.1.2), encoded by lwe1371 or lwe1372 or lwe1585 or lwe1586. KEGG R00742.